Organism: Pseudorhodoplanes sinuspersici RIPI110, genome GCF_002119765.1 (Alphaproteobacteria); 7 of 8 orthologous groups of one pathway present.

- CysN, Sulfate adenylyltransferase large subunit (COG2895; EC 2.7.7.4): CAK95_RS26670 (WP_086090709.1, 621 aa)
  sulfate + ATP + H(+) = adenosine 5'-phosphosulfate + diphosphate
- CysC, Adenylylsulfate kinase (COG0529; EC 2.7.1.25): CAK95_RS26670 (WP_086090709.1, 621 aa)
  adenosine 5'-phosphosulfate + ATP = 3'-phosphoadenylyl sulfate + ADP + H(+)
- CysH, Phosphoadenylyl sulfate (PAPS) reductase (COG0175; EC 1.8.4.8): CAK95_RS24685 (WP_183044227.1, 242 aa), CAK95_RS26665 (WP_086090708.1, 302 aa)
  [thioredoxin]-disulfide + sulfite + adenosine 3',5'-bisphosphate + 2 H(+) = [thioredoxin]-dithiol + 3'-phosphoadenylyl sulfate
- CysJ, Sulfite reductase alpha subunit (flavoprotein) (COG0369; EC 1.8.1.2): CAK95_RS17030 (WP_086088983.1, 537 aa)
  hydrogen sulfide + 3 NADP(+) + 3 H2O = sulfite + 3 NADPH + 4 H(+)
- CysI, Sulfite reductase beta subunit (hemoprotein) (COG0155; EC 1.8.1.2): CAK95_RS17025 (WP_086088982.1, 586 aa), CAK95_RS24695 (WP_086090329.1, 552 aa)
  hydrogen sulfide + 3 NADP(+) + 3 H2O = sulfite + 3 NADPH + 4 H(+)
- CysE, Serine acetyltransferase (COG1045; EC 2.3.1.30): CAK95_RS20710 (WP_086089633.1, 273 aa)
  L-serine + acetyl-CoA = O-acetyl-L-serine + CoA
- CysK, Cysteine synthase (COG0031; EC 2.5.1.47): CAK95_RS04955 (WP_086086929.1, 364 aa), CAK95_RS24185 (WP_086090237.1, 346 aa), CAK95_RS24925 (WP_086090367.1, 453 aa)
  O-acetyl-L-serine + hydrogen sulfide = L-cysteine + acetate
Not found in this genome: MET3 (COG2046)

Pathway or system: Cysteine biosynthesis.
